Organism: Malus domestica
Source: MapMan bin assignment (PLAZA 5.0)

Component LHCb1/2/3 (12):
MD03G1218900 MD05G1289200 MD05G1289300 MD09G1122500 MD09G1292900 MD10G1265300 MD10G1265400 MD11G1236900 MD17G1109600 MD17G1113400 MD17G1137800 MD17G1281900

Component LHCb4 (3):
MD01G1132800, MD04G1151300, MD12G1165400

Component LHCb5 (3):
MD00G1103100, MD00G1161400, MD05G1000500

Component LHCb6 (2):
MD08G1220900, MD15G1411600

Component LHCq (1):
MD06G1001700

MapMan bin: Photosynthesis > photophosphorylation > photosystem II > LHC-II complex
Identifier: 1.1.1.1
Parent bin: Photosynthesis > photophosphorylation > photosystem II
Child terms with annotated genes: Photosynthesis > photophosphorylation > photosystem II > LHC-II complex > component LHCb1/2/3 (12); Photosynthesis > photophosphorylation > photosystem II > LHC-II complex > component LHCb4 (3); Photosynthesis > photophosphorylation > photosystem II > LHC-II complex > component LHCb5 (3); Photosynthesis > photophosphorylation > photosystem II > LHC-II complex > component LHCb6 (2); Photosynthesis > photophosphorylation > photosystem II > LHC-II complex > component LHCq (1)
